Organism: Anthoceros agrestis
Source: MapMan bin assignment (PLAZA 5.0)

Genes assigned to this bin (1):
- AagrBONN_evm.TU.Sc2ySwM_344.2077

MapMan bin: Multi-process regulation > calcium-dependent signalling > calcium sensor and kinase (CCaMK)
Identifier: 27.7.5
Parent bin: Multi-process regulation > calcium-dependent signalling
